Toll-Like Receptor Pathway 2 (SMP0120961, PW122224)

Organism: Rattus norvegicus
Category: Protein Pathway / Immunological; Pathogen-Activated Signaling; Gene Regulatory; Cellular Response
Propagated by homology from PW070606

Summary
Toll-like receptors (TLRs) are a type of pattern recognition receptor that spans the cell membrane and recognizes conserved microbial molecules. TLRs get their name from the toll gene in Drosophila, which produces a protein that is similar in structure to TLR proteins. Each TLR is able to recognize specific unique molecules associated with pathogens, including lipoproteins, lipopolysaccharides, double stranded RNA, flagellin and others. Recognition of pathogen molecules allows the immune system to detect extracellular pathogens. TLR2 can form heterodimers on the surface of the cell's plasma membrane with either TLR1 or TLR6. These dimers, along with another protein known as CD14 as a cofactor, can detect different microbial lipoproteins. Following binding of lipoproteins to these complexes, they activate a protein known as myeloid differentiation primary response protein (MyD88). MyD88 then joins with interleukin-1 receptor-associated kinase 1 (IRAK1) to form a complex. TLR4 is another TLR that detects lipopolysaccharides (LPS) that make up the outer membrane of Gram-negative bacteria. It associates with two other proteins, monocyte differentiation antigen CD14, and lymphocyte antigen 96 (MD2), which allow it to better bind LPS. Once LPS has bound to the complex, it activates signalling to the toll/interleukin-1 receptor domain-containing adaptor protein (TIRAP) and Toll-interacting protein (TOLLIP), which then recruit MyD99 and IRAK1 to the TLR on the cell surface. Other TLRs have slightly more simple pathways, including TLR9, which recognizes CpG-DNA, which is a section of DNA with a cytosine followed by a guanine and are found commonly in pathogen genomes. TLRs 3 and 8 both recognize double stranded RNA, which is found in some viruses. TLR7 recognizes single stranded RNA from internalized viral genomes, and can also be activated by the drug Imiquimod, sold as Aldara. Imiquimod is used to treat genital warts , actinic keratosis and basal cell carcinoma by activating the immune system in the area it was applied. Finally, TLR5 recognizes the bacterial flagellin proteins. When any of these substances bind their respective TLRs, the TLRs signal to the MyD88 and IRAK1 complex. After any of these activation mechanisms occurs, the IRAK protein, which is a kinase, phosphorylates and activates TNF receptor-associated factor 6 (TRAF6). TRAF6 then interacts with the evolutionarily conserved signaling intermediate in Toll pathway (ECSIT). ECSIT then activates mitogen-activated protein kinase kinase kinase 1 (MAP3K1). This then phosphorylates the IKK complex, comprised of inhibitors of nuclear factor kappa-B kinase subunits alpha and beta (IKKA and IKKB), as well as its regulatory subunit, NF-kappa-B essential modulator (NEMO). Another pathway starting with the activation of TRAF6 leads to this same point. First, TRAF6 activates a complex consisting of mitogen-activated protein kinase kinase kinase 7 (MAP3K7), as well as TGF-beta-activated kinase 1 (TAK1) and MAP3K7-binding proteins 1, 2 and 3. This complex can then activate dual specificity mitogen-activated protein kinase kinase 4 (MAP2K4), which then phosphorylates mitogen-activated protein kinase 8 (MAPK8) in the cell nucleus. Alternately, the TAK1 and MAP3K7-binding complex can phosphorylate and activate mitogen-activated protein kinase 14 (MAPK14), which then phosphorylates the IKK complex. NF-kappa-B is a transcription factor that is inhibited by NF-kappa-B inhibitor alpha, which binds to it and blocks its nuclear localization sequence, holding it in the cytoplasm rather than allowing it to enter the nucleus and transcribe the DNA. However, the IKK complex is able to phosphorylate the inhibitor, removing it and allowing nuclear factor NF-kappa-B p105 subunit and transcription factor p65 to enter the nucleus to transcribe DNA and allow the appropriate immune response for the stimulus to be activated.

Proteins
TNF receptor-associated factor 6 (Traf6, B5DF45); NF-kappa-B essential modulator (Ikbkg, Q6TMG5); Liproproteins; Dual specificity mitogen-activated protein kinase kinase 7 (Map2k7, Q4KSH7); MD2 (Ly96, Q56DL5); Toll-interacting protein (Tollip, A2RUW1); Mitogen-activated protein kinase 8 (Mapk8, P49185); Monocyte differentiation antigen CD14 (Cd14, Q6GT04); Insulin-like growth factor-binding protein complex acid labile subunit (Igfals, P35859); Mitogen-activated protein kinase 14 (Mapk14, Q99MG4); RCG22794, isoform CRA_a (Tirap, D3ZXA5); RCG59826; RELA (Rela, Q7TQN4); Toll-like receptor 4 (Tlr4, Q9QX05); TGF-beta-activated kinase 1 and MAP3K7-binding protein 2 (Tab2, Q5U303); Mitogen-activated protein kinase kinase kinase 7 (Map3k7, P0C8E4); Evolutionarily conserved signaling intermediate in Toll pathway, mitochondrial (Ecsit, Q5XIC2); Mitogen-activated protein kinase kinase kinase 1 (Map3k1, Q62925); Interleukin-1 receptor-associated kinase-like 2 (Irak2, Q4QQS0); Myeloid differentiation primary response protein MyD88 (Myd88, Q4QRC0); Inhibitor of nuclear factor kappa-B kinase subunit beta (Ikbkb, Q9QY78); NF-kappa-B inhibitor alpha (Nfkbia, B2RYS5); Nuclear factor NF-kappa-B p105 subunit (Nfkb1, Q63369)

Metabolites
Imiquimod; LPS core

Reactions and transport
1. NFKBIA, NFKB1, RELA complex (Rela, Nfkbia, Nfkb1) => NF-kappa-B inhibitor alpha (Nfkbia) + NFKB1,RELA complex (Rela, Nfkb1); in Cytoplasm

Regulation
[Toll/interleukin-1 receptor domain-containing adapter protein:Toll-interacting protein] activates (+) MYD88,IRAK (myddosome) (Myd88, Irak2)
CpG-DNA  activates (+) Toll-like receptor 9
Imiquimod activates (+) Toll-like receptor 7
Double-Stranded RNA activates (+) Toll-like receptor 3
LPS core activates (+) [Toll-like receptor 4:Lymphocyte antigen 96]
LPS core activates (+) Monocyte differentiation antigen CD14 (Cd14)
Monocyte differentiation antigen CD14 (Cd14) activates (+) [Toll-like receptor 4:Lymphocyte antigen 96]
[Toll-like receptor 4:Lymphocyte antigen 96] activates (+) [Toll/interleukin-1 receptor domain-containing adapter protein:Toll-interacting protein]
Flagellin activates (+) Toll-like receptor 5
Double-Stranded RNA activates (+) Toll-like receptor 8
Liproproteins activates (+) TLR2,6
Monocyte differentiation antigen CD14 (Cd14) activates (+) TLR2,6
Liproproteins activates (+) TLR1,2
Monocyte differentiation antigen CD14 (Cd14) activates (+) TLR1,2
Liproproteins activates (+) Monocyte differentiation antigen CD14 (Cd14)
TLR1,2 activates (+) MYD88,IRAK (myddosome) (Myd88, Irak2)
TLR2,6 activates (+) MYD88,IRAK (myddosome) (Myd88, Irak2)
MYD88,IRAK (myddosome) (Myd88, Irak2) activates (+) TNF receptor-associated factor 6 (Traf6)
[Mitogen-activated protein kinase kinase kinase 7:TAB Complex] activates (+) Mitogen-activated protein kinase kinase kinase 14
Mitogen-activated protein kinase kinase kinase 14 activates (+) Inhibitor of nuclear factor kappa-B kinase (Ikbkb, Ikbkg)
[Mitogen-activated protein kinase kinase kinase 7:TAB Complex] activates (+) Dual specificity mitogen-activated protein kinase kinase 4 and Phosphate
Dual specificity mitogen-activated protein kinase kinase 4 and Phosphate activates (+) Mitogen-activated protein kinase 8 (Mapk8) without Magnesium
Toll-like receptor 9 activates (+) MYD88,IRAK (myddosome) (Myd88, Irak2)
TNF receptor-associated factor 6 (Traf6) activates (+) Evolutionarily conserved signaling intermediate in Toll pathway, mitochondrial (Ecsit)
Evolutionarily conserved signaling intermediate in Toll pathway, mitochondrial (Ecsit) activates (+) Mitogen-activated protein kinase kinase kinase 1 (Map3k1) without Magnesium
Mitogen-activated protein kinase kinase kinase 1 (Map3k1) without Magnesium activates (+) Inhibitor of nuclear factor kappa-B kinase (Ikbkb, Ikbkg)
Inhibitor of nuclear factor kappa-B kinase (Ikbkb, Ikbkg) activates (+) NFKBIA, NFKB1, RELA complex (Rela, Nfkbia, Nfkb1)
Toll-like receptor 3 activates (+) MYD88,IRAK (myddosome) (Myd88, Irak2)
Toll-like receptor 8 activates (+) MYD88,IRAK (myddosome) (Myd88, Irak2)
Toll-like receptor 7 activates (+) MYD88,IRAK (myddosome) (Myd88, Irak2)
Toll-like receptor 5 activates (+) MYD88,IRAK (myddosome) (Myd88, Irak2)
TNF receptor-associated factor 6 (Traf6) activates (+) [Mitogen-activated protein kinase kinase kinase 7:TAB Complex]

References
PMID 8161377, PMID 22673903, PMID 15489334